Organism: Hwanghaeella grinnelliae. Proteins placed by automatic annotation (unreviewed entries).

Sub-pathway: 5-phospho-alpha-D-ribose 1-diphosphate from D-ribose 5-phosphate (route I)
Step 1 of 1: ribose-phosphate diphosphokinase (EC 2.7.6.1). Genes: prs (EOI86_01190, A0A3S3UQ60)
  D-ribose 5-phosphate + ATP = 5-phospho-alpha-D-ribose 1-diphosphate + AMP + H(+) [RHEA:15609]

Sub-pathway: 5-phospho-alpha-D-ribose 1-diphosphate from D-ribose 5-phosphate (route II)
Step 3 of 3: ribose 1,5-bisphosphate phosphokinase (EC 2.7.4.23). Genes: phnN (EOI86_20290, A0A437QKY1)
  alpha-D-ribose 1,5-bisphosphate + ATP = 5-phospho-alpha-D-ribose 1-diphosphate + ADP [RHEA:20109]

Not placed at a step:
Member: phosphopentomutase (EC 5.4.2.7). Genes: deoB (EOI86_24160, A0A3S2VN21)
  2-deoxy-alpha-D-ribose 1-phosphate = 2-deoxy-D-ribose 5-phosphate [RHEA:27658]
  alpha-D-ribose 1-phosphate = D-ribose 5-phosphate [RHEA:18793]

Pathway: 5-phospho-alpha-D-ribose 1-diphosphate biosynthesis (metabolic intermediate biosynthesis) in Hwanghaeella grinnelliae.
